homocarnosinosis pathway
Ictidomys tridecemlineatus, Rat Genome Database Pathway Ontology annotations

The pathway involved in a progressive neurologic disorder resulting from a deficiency of homocarnosinase.

Identifier: PW:0001979
Synonyms: HOMOCARNOSINASE DEFICIENCY PATHWAY; homocarnosinosis disease pathway
Parent terms: is a inborn error of amino acid metabolism pathway; is a inborn error of brain metabolic pathway
Evidence codes: ISO sequence orthology

Genes annotated directly: ISO from SMPDB (23):
Glul, Gss, Ppat, Got2, Nadsyn1, Gclc, Cps1, Gnpnat1, Gclm, Glud1, Gsr, Nagk, Gls2, Ears2, Aldh4a1, Gmps, Gfpt1, Gpt, Qars1, Gad1, Aldh5a1, Cad, Abat
